# Deoxyuridine 5'-triphosphate nucleotidohydrolase, mitochondrial (DeoxyUTPase, dut-1, UniProt G5EET2)

Organism: Caenorhabditis elegans

## Reactions catalysed
Deoxyuridine triphosphate + Water => dUMP + Phosphate